Organism: Fragaria vesca
Source: MapMan bin assignment (PLAZA 5.0)

Genes assigned to this bin (1):
- FvH4_2g04972

MapMan bin: DNA damage response > DNA repair polymerase activities > DNA polymerase (REV1)
Identifier: 14.2.5
Parent bin: DNA damage response > DNA repair polymerase activities
